Malonyl-CoA biosynthesis in Faecalibacter macacae

Class: Lipid metabolism. Proteins placed by automatic annotation (unreviewed entries).

Sub-pathway: malonyl-CoA from acetyl-CoA
Step 1 of 1: biotin carboxylase (EC 6.3.4.14). Genes: accC (EAH69_02275, A0A3L9MHS3)
  N(6)-biotinyl-L-lysyl-[protein] + hydrogencarbonate + ATP = N(6)-carboxybiotinyl-L-lysyl-[protein] + ADP + phosphate + H(+) [RHEA:13501]
Step 1 of 1: acetyl-CoA carboxytransferase (EC 2.1.3.15). Genes: accD (EAH69_03520, A0A3L9MH46), accA (EAH69_01450, A0A3L9MH86)
  N(6)-carboxybiotinyl-L-lysyl-[protein] + acetyl-CoA = N(6)-biotinyl-L-lysyl-[protein] + malonyl-CoA [RHEA:54728]
